# Prostate cancer - Hylobates moloch (silvery gibbon)
KEGG pathway hmh05215
Organism: Hylobates moloch (silvery gibbon) (Eukaryotes > Animals > Mammals > Primates)
Projected from a reference pathway through KEGG orthologs, so not all of it need apply to this organism.
Class: Human Diseases > Cancer: specific types

[Interactions and regulation (reference wiring, genes placed by orthology)]
  GSTP1 has lost its interaction with 2-Amino-1-methyl-6-phenylimidazo[4,5-b]pyridine.
  CDKN1B has lost its interaction with the complex of CDK2 + CCNE1/CCNE2.
  The complex of CDK2 + CCNE1/CCNE2 phosphorylates RB1.
  PTEN/116484246 [PTEN] has lost its interaction with Phosphatidylinositol-3,4,5-trisphosphate.
  NKX3-1 has lost its interaction with AKT3/AKT2/AKT1.
  AKT3/AKT2/AKT1 activates MDM2, CHUK/IKBKB/IKBKG and MTOR by phosphorylation.
  AKT3/AKT2/AKT1 inhibits CASP9, BAD, FOXO1, CDKN1A, CDKN1B and GSK3B by phosphorylation.
  CHUK/IKBKB/IKBKG phosphorylates NFKBIA.
  MDM2 inhibits TP53.
  GSK3B inhibits ATF4 group (ATF4, CREB1, CREB5, CREB3L4, CREB3, CREB3L1, CREB3L3, CREB3L2, 116810327 [ATF4]) and CTNNB1 by phosphorylation.
  ATF4 group inhibits EP300/CREBBP.
  EP300/CREBBP has lost its interaction with TP53.
  CTNNB1 inhibits EP300/CREBBP.
  CTNNB1 activates TCF7 group (TCF7, TCF7L1, TCF7L2, LEF1).
  TCF7 group induces expression of CCND1.
  E2F1/E2F2/E2F3 dissociates from RB1.
  EGF group (EGF, PDGFA, PDGFB, PDGFD, IGF1, TGFA, 116463464 [PDGFC_D], 116463488 [PDGFC_D]) activates EGFR group (EGFR, FGFR1, PDGFRA, ERBB2, INSRR, IGF1R, PDGFRB, FGFR2).
  EGFR group activates PIK3CB group (PIK3CB, PIK3CA, PIK3CD, PIK3R1, PIK3R3, PIK3R2) and GRB2.
  PIK3CB group activates AKT3/AKT2/AKT1 via Phosphatidylinositol-3,4,5-trisphosphate.
  GRB2 activates SOS1/SOS2.
  SOS1/SOS2 activates HRAS/KRAS/NRAS.
  HRAS/KRAS/NRAS activates BRAF/RAF1/ARAF.
  BRAF/RAF1/ARAF activates MAP2K1/MAP2K2/116814342 [MAP2K2] by phosphorylation.
  MAP2K1/MAP2K2/116814342 [MAP2K2] activates MAPK1/MAPK3 by phosphorylation.
  MAPK1/MAPK3 acts indirectly on AR.
  AR induces expression of KLK3.
  NFKB1/RELA dissociates from NFKBIA.
  NFKB1/RELA induces expression of BCL2.
  Dihydrotestosterone activates the complex of AR + HSP90AB1 group (HSP90AB1, HSP90AA1, HSP90B1, 116469780 [HSP90B]).
  The complex of AR + HSP90AB1 group activates AR.
  Testosterone activates the complex of AR + HSP90AB1 group.
  Progesterone/Flutamide/Estradiol-17beta activates the complex of AR + HSP90AB1 group.

[Genes]
  PIK3CB (116462105): phosphatidylinositol 4,5-bisphosphate 3-kinase catalytic subunit beta isoform isoform X1 [K00922; EC 2.7.1.153]
  PIK3CA (116481263): phosphatidylinositol 4,5-bisphosphate 3-kinase catalytic subunit alpha isoform isoform X1 [K00922; EC 2.7.1.153]
  PIK3CD (116812889): phosphatidylinositol 4,5-bisphosphate 3-kinase catalytic subunit delta isoform isoform X1 [K00922; EC 2.7.1.153]
  PTEN (116457897): phosphatidylinositol 3,4,5-trisphosphate 3-phosphatase and dual-specificity protein phosphatase PTEN isoform X2 [K01110; EC 3.1.3.16, 3.1.3.48, 3.1.3.67]
  116484246: phosphatidylinositol 3,4,5-trisphosphate 3-phosphatase and dual-specificity protein phosphatase PTEN-like [K01110; EC 3.1.3.16, 3.1.3.48, 3.1.3.67]
  PLAT (116462082): tissue-type plasminogen activator [K01343; EC 3.4.21.68]
  PLAU (116459781): urokinase-type plasminogen activator [K01348; EC 3.4.21.73]
  KLK3 (116478137): prostate-specific antigen isoform X2 [K01351; EC 3.4.21.77]
  116464292: stromelysin-1 [K01394; EC 3.4.24.17]
  116464293: stromelysin-1 [K01394; EC 3.4.24.17]
  MMP9 (116461334): matrix metalloproteinase-9 isoform X2 [K01403; EC 3.4.24.35]
  CTNNB1 (116473623): catenin beta-1 isoform X1 [K02105]
  BAD (116468949): bcl2-associated agonist of cell death [K02158]
  BCL2 (116468493): apoptosis regulator Bcl-2 [K02161]
  CDK2 (116480938): cyclin-dependent kinase 2 isoform X1 [K02206; EC 2.7.11.22]
  NFKB1 (116483343): nuclear factor NF-kappa-B p105 subunit isoform X1 [K02580]
  TCF7 (116471505): LOW QUALITY PROTEIN: transcription factor 7 [K02620]
  PIK3R1 (116462749): phosphatidylinositol 3-kinase regulatory subunit alpha isoform X1 [K02649]
  PIK3R3 (116473104): phosphatidylinositol 3-kinase regulatory subunit gamma isoform X2 [K02649]
  PIK3R2 (116478691): phosphatidylinositol 3-kinase regulatory subunit beta [K02649]
  HRAS (116466571): GTPase HRas isoform X3 [K02833]
  GSK3B (116466895): glycogen synthase kinase-3 beta isoform X1 [K03083; EC 2.7.11.26]
  SOS1 (116484062): son of sevenless homolog 1 isoform X1 [K03099]
  SOS2 (116484470): son of sevenless homolog 2 isoform X1 [K03099]
  HSP90AB1 (116460213): heat shock protein HSP 90-beta [K04079]
  HSP90AA1 (116485178): heat shock protein HSP 90-alpha isoform X1 [K04079]
  EGF (116479721): pro-epidermal growth factor isoform X1 [K04357]
  PDGFA (116462932): platelet-derived growth factor subunit A isoform X1 [K04359]
  EGFR (116812436): epidermal growth factor receptor [K04361; EC 2.7.10.1]
  FGFR1 (116462129): fibroblast growth factor receptor 1 isoform X1 [K04362; EC 2.7.10.1]
  PDGFRA (116467343): platelet-derived growth factor receptor alpha [K04363; EC 2.7.10.1]
  GRB2 (116484153): growth factor receptor-bound protein 2 [K04364]
  BRAF (116814428): serine/threonine-protein kinase B-raf isoform X1 [K04365; EC 2.7.11.1]
  RAF1 (116466754): RAF proto-oncogene serine/threonine-protein kinase isoform X1 [K04366; EC 2.7.11.1]
  MAP2K1 (116482295): dual specificity mitogen-activated protein kinase kinase 1 [K04368; EC 2.7.12.2]
  MAP2K2 (116483548): dual specificity mitogen-activated protein kinase kinase 2 [K04369; EC 2.7.12.2]
  116814342: dual specificity mitogen-activated protein kinase kinase 2-like [K04369; EC 2.7.12.2]
  MAPK1 (116459126): mitogen-activated protein kinase 1 [K04371; EC 2.7.11.24]
  MAPK3 (116470222): mitogen-activated protein kinase 3 [K04371; EC 2.7.11.24]
  ATF4 (116458613): cyclic AMP-dependent transcription factor ATF-4 [K04374]
  116810327: cyclic AMP-dependent transcription factor ATF-4 [K04374]
  IL1R2 (116483129): interleukin-1 receptor type 2 isoform X2 [K04387]
  CASP9 (116812958): caspase-9 isoform X1 [K04399; EC 3.4.22.62]
  TP53 (116459052): cellular tumor antigen p53 [K04451]
  AKT3 (116457903): RAC-gamma serine/threonine-protein kinase isoform X1 [K04456; EC 2.7.11.1]
  AKT2 (116480683): RAC-beta serine/threonine-protein kinase [K04456; EC 2.7.11.1]
  AKT1 (116485139): RAC-alpha serine/threonine-protein kinase isoform X1 [K04456; EC 2.7.11.1]
  CHUK (116485121): inhibitor of nuclear factor kappa-B kinase subunit alpha isoform X1 [K04467; EC 2.7.11.10]
  TCF7L1 (116483590): transcription factor 7-like 1 isoform X2 [K04490]
  TCF7L2 (116483446): transcription factor 7-like 2 isoform X12 [K04491]
  LEF1 (116479176): lymphoid enhancer-binding factor 1 isoform X1 [K04492]
  EP300 (116458301): histone acetyltransferase p300 [K04498; EC 2.3.1.48]
  CREBBP (116462715): CREB-binding protein isoform X1 [K04498; EC 2.3.1.48]
  CCND1 (116469117): G1/S-specific cyclin-D1 [K04503]
  116463111: metabotropic glutamate receptor 1-like isoform X1 [K04603]
  116463144: metabotropic glutamate receptor 1 isoform X1 [K04603]
  GRM5 (116476794): metabotropic glutamate receptor 5 isoform X1 [K04604]
  NFKBIA (116484638): NF-kappa-B inhibitor alpha [K04734]
  RELA (116469011): transcription factor p65 isoform X1 [K04735]
  ERBB2 (116474757): receptor tyrosine-protein kinase erbB-2 isoform X1 [K05083; EC 2.7.10.1]
  INSRR (116469257): insulin receptor-related protein [K05086; EC 2.7.10.1]
  IGF1R (116482110): insulin-like growth factor 1 receptor isoform X4 [K05087; EC 2.7.10.1]
  PDGFRB (116471711): platelet-derived growth factor receptor beta [K05089; EC 2.7.10.1]
  FGFR2 (116482607): fibroblast growth factor receptor 2 isoform X1 [K05093; EC 2.7.10.1]
  116463464: platelet derived growth factor C/D [K05450]
  116463488: platelet derived growth factor C/D [K05450]
  PDGFD (116476871): platelet-derived growth factor D isoform X1 [K05450]
  IGF1 (116478036): insulin-like growth factor I isoform X1 [K05459]
  CREB1 (116810385): cyclic AMP-responsive element-binding protein 1 isoform X3 [K05870]
  RB1 (116467261): retinoblastoma-associated protein isoform X1 [K06618]
  E2F3 (116459750): transcription factor E2F3 isoform X2 [K06620]
  CDKN1B (116472702): cyclin-dependent kinase inhibitor 1B [K06624]
  CDKN1A (116460475): cyclin-dependent kinase inhibitor 1 isoform X1 [K06625]
  CCNE1 (116478827): G1/S-specific cyclin-E1 isoform X1 [K06626]
  CCNE2 (116813431): G1/S-specific cyclin-E2 isoform X1 [K06626]
  MDM2 (116478988): E3 ubiquitin-protein ligase Mdm2 isoform X2 [K06643; EC 2.3.2.27]
  FOXO1 (116467191): forkhead box protein O1 [K07201]
  MTOR (116812918): serine/threonine-protein kinase mTOR isoform X1 [K07203; EC 2.7.11.1]
  IKBKB (116461632): inhibitor of nuclear factor kappa-B kinase subunit beta isoform X1 [K07209; EC 2.7.11.10]
  IKBKG (116464818): NF-kappa-B essential modulator isoform X2 [K07210]
  KRAS (116472788): GTPase KRas isoform X1 [K07827]
  NRAS (116469568): GTPase NRas [K07828]
  AR (116811751): androgen receptor isoform X1 [K08557]
  TGFA (116483502): protransforming growth factor alpha [K08774]
  ARAF (116811640): serine/threonine-protein kinase A-Raf [K08845; EC 2.7.11.1]
  CREB5 (116812715): cyclic AMP-responsive element-binding protein 5 isoform X5 [K09047]
  CREB3L4 (116469376): cyclic AMP-responsive element-binding protein 3-like protein 4 isoform X1 [K09048]
  CREB3 (116475074): cyclic AMP-responsive element-binding protein 3 [K09048]
  CREB3L1 (116476303): cyclic AMP-responsive element-binding protein 3-like protein 1 [K09048]
  CREB3L3 (116483538): cyclic AMP-responsive element-binding protein 3-like protein 3 isoform X1 [K09048]
  CREB3L2 (116814406): cyclic AMP-responsive element-binding protein 3-like protein 2 [K09048]
  ZEB1 (116461948): zinc finger homeobox protein 1 [K09299]
  NKX3-1 (116461941): homeobox protein Nkx-3.1 [K09348]
  E2F2 (116813063): transcription factor E2F2 isoform X1 [K09389]
  ERG (116481705): transcriptional regulator ERG [K09435]
  116469780: heat shock protein 90kDa beta [K09487]
  HSP90B1 (116478026): endoplasmin [K09487]
  TMPRSS2 (116481528): transmembrane protease serine 2 [K09633; EC 3.4.21.122]
  SRD5A2 (116480532): 3-oxo-5-alpha-steroid 4-dehydrogenase 2 [K12344; EC 1.3.1.22]
  FOLR2 (116476636): folate receptor beta isoform X1 [K13649]
  FOLR1 (116476638): folate receptor alpha [K13649]
  FOLR3 (116476639): folate receptor gamma [K13649]
  116476797: glutamate carboxypeptidase 2 isoform X1 [K14592; EC 3.4.17.21]
  SLC19A1 (116481735): reduced folate transporter isoform X1 [K14609]
  SLC46A1 (116474620): proton-coupled folate transporter isoform X1 [K14613]
  ETV5 (116479934): ets translocation variant 5 [K15593]
  SPINT1 (116481452): Kunitz-type protease inhibitor 1 [K15619]
  PDGFB (116458711): platelet-derived growth factor subunit B [K17386]
  E2F1 (116461337): transcription factor E2F1 [K17454]
  GSTP1 (116469088): glutathione S-transferase P [K23790; EC 2.5.1.18]
